EMBL GEMs Antarctobacter heliothermus DSM 11445: Inorganic Ion Transport and Metabolism
Organism: Antarctobacter heliothermus DSM 11445
35 reactions and 28 genes.
The model file names no subsystems; reactions are grouped by the subsystem or pathway that their identifiers have in BiGG, VMH, KEGG or MetaCyc, so a group may be only a fragment of its pathway.

- Arsenate + 2 Reduced glutathione => Arsenite + Oxidized glutathione + H2O in the cytosol. Arsenate reductase (EC 1.20.4.1), encoded by WP_089276849.1.
- Calcium [cytosol] + Sodium [periplasm] <=> Sodium [cytosol] + Calcium [periplasm]. Calcium / sodium antiporter (1:1), encoded by WP_089278293.1.
- Cadmium [periplasm] => Cadmium [cytosol]. Cadmium (+2) transport in via permease (no H+), no gene assigned.
- H+ [cytosol] + 2 Chloride [periplasm] => 2 Chloride [cytosol] + H+ [periplasm]. Chloride transport out via proton antiport (2:1) (periplasm), encoded by WP_089279224.1.
- 4 Cu+ + 4 H+ + O2 => 4 Cu2+ + 2 H2O in the periplasm. Cuprous Oxidase (Cu+1) (EC 1.16.3), encoded by WP_089276277.1 or WP_089280242.1.
- Cu2+ [periplasm] => Cu2+ [cytosol]. Copper transport in via permease (no H+), no gene assigned.
- Reduced FMN + Isethionic acid + O2 => FMN + Glycolaldehyde + H+ + H2O + Sulfite in the cytosol. FMNH2-dependent monooxygenase (EC 1.14.14.5), encoded by WP_089277843.1.
- Reduced FMN + Methanesulfonate + O2 => Formaldehyde + FMN + H+ + H2O + Sulfite in the cytosol. FMNH2-dependent monooxygenase (methanesulfonate) (EC 1.14.14.5), encoded by WP_089277843.1.
- Ethanesulfonate + Reduced FMN + O2 => Acetaldehyde + FMN + H+ + H2O + Sulfite in the cytosol. FMNH2-dependent monooxygenase (ethanesulfonate), encoded by WP_089277843.1.
- Butanesulfonate + Reduced FMN + O2 => Butanal + FMN + H+ + H2O + Sulfite in the cytosol. FMNH2-dependent monooxygenase (butanesulfonate) (EC 1.14.14.5), encoded by WP_089277843.1.
- Reduced FMN + O2 + Sulfoacetate => FMN + Glyoxylate + H+ + H2O + Sulfite in the cytosol. FMNH2-dependent monooxygenase (sulfoacetate), encoded by WP_089277843.1.
- ATP [cytosol] + H2O [cytosol] + Fe2+ [periplasm] => ADP [cytosol] + Fe2+ [cytosol] + H+ [cytosol] + Phosphate [cytosol]. Iron (II) transport via ABC system (periplasm), encoded by WP_089276302.1.
- ATP [cytosol] + H2O [cytosol] + Fe-enterobactin [periplasm] => ADP [cytosol] + Fe-enterobactin [cytosol] + H+ [cytosol] + Phosphate [cytosol]. Fe-enterobactin transport via ABC system (periplasm) (EC 3.6.3.34), no gene assigned.
- FADH2 + 2 Fe-enterobactin => 2 Enterochelin + FAD + 2 Fe2+ + 2 H+ in the cytosol. Fe-enterobactin reduction (Fe(III)-unloading), no gene assigned.
- Enterochelin [periplasm] + H+ [periplasm] => H+ [cytosol] + Enterochelin [extracellular space]. Enterochelin transport (secretion periplasm), encoded by WP_089280325.1.
- 4 Fe2+ + 4 H+ + O2 => 4 Fe3+ + 2 H2O in the periplasm. Ferroxidase (EC 1.16.3.1), encoded by WP_089276277.1 or WP_089280242.1.
- ATP [cytosol] + H2O [cytosol] + Fe3+ [periplasm] => ADP [cytosol] + Fe3+ [cytosol] + H+ [cytosol] + Phosphate [cytosol]. Iron (III) transport via ABC system (periplasm to cytoplasm) (EC 3.6.3.30), encoded by WP_089277907.1 and WP_089279481.1 and WP_089279482.1.
- Magnesium [periplasm] => Magnesium [cytosol]. Magnesium (+2) transport in via diffusion, encoded by WP_089280035.1.
- ATP [cytosol] + H2O [cytosol] + Magnesium [periplasm] => ADP [cytosol] + H+ [cytosol] + Magnesium [cytosol] + Phosphate [cytosol]. Magnesium (Mg+2) ABC transporter (ubtake, periplasm) (EC 3.6.3.2), encoded by WP_089279487.1.
- ATP [cytosol] + H2O [cytosol] + Molybdate [periplasm] => ADP [cytosol] + H+ [cytosol] + Molybdate [cytosol] + Phosphate [cytosol]. Molybdate transport via ABC system (periplasm) (EC 3.6.3.29), encoded by WP_089276522.1 and WP_089276523.1 and WP_089276536.1.
- Sodium [cytosol] + H+ [periplasm] => H+ [cytosol] + Sodium [periplasm]. Sodium transport out via proton antiport (cytoplasm to periplasm), encoded by WP_089276124.1 or WP_089277762.1 or WP_089278348.1.
- Ammonium [periplasm] <=> Ammonium [cytosol]. Ammonia reversible transport (periplasm), encoded by WP_089275913.1 (can also be spontaneous).
- Nitrite [cytosol] + Nitrate [periplasm] => Nitrate [cytosol] + Nitrite [periplasm]. Nitrate transport in via nitrite antiport (periplasm), encoded by WP_089279116.1.
- O2 [periplasm] <=> O2 [cytosol]. O2 transport via diffusion (periplasm), spontaneous (no gene).
- ATP [cytosol] + H2O [cytosol] + Salmochelin-S4-Fe-III [periplasm] => ADP [cytosol] + H+ [cytosol] + Phosphate [cytosol] + Salmochelin-S4-Fe-III [cytosol]. Salmochelin S4 Fe III transport via ABC system periplasm, no gene assigned.
- FADH2 + 2 Salmochelin-S4-Fe-III => FAD + 2 Fe2+ + 2 H+ + 2 Salmochelin-S4 in the cytosol. Salmochelin S4 Fe III reduction Fe III unloading, no gene assigned.
- H+ [periplasm] + Salmochelin-S4 [periplasm] => H+ [cytosol] + Salmochelin-S4 [extracellular space]. Salmochelin S4 transport secretion periplasm, no gene assigned.
- ATP [cytosol] + H2O [cytosol] + Sulfate [periplasm] => ADP [cytosol] + H+ [cytosol] + Phosphate [cytosol] + Sulfate [cytosol]. Sulfate transport via ABC system (periplasm) (EC 3.6.3.25), encoded by WP_089276522.1 and WP_089276523.1 and WP_089276536.1.
- ATP [cytosol] + H2O [cytosol] + Zinc [periplasm] => ADP [cytosol] + H+ [cytosol] + Phosphate [cytosol] + Zinc [cytosol]. Zinc (Zn+2) transport via ABC system (periplasm) (EC 3.6.3.5), encoded by WP_089276863.1 and WP_089276865.1 and WP_089276866.1.
- ATP [cytosol] + Co2+ [cytosol] + H2O [cytosol] => ADP [cytosol] + H+ [cytosol] + Phosphate [cytosol] + Co2+ [periplasm]. Cobalt (Co+2) ABC transporter (periplasm), encoded by WP_089280351.1.
- Co2+ [periplasm] => Co2+ [cytosol]. Cobalt transport in via permease (no H+), encoded by WP_089280035.1.
- H+ [periplasm] + Potassium [periplasm] => H+ [cytosol] + Potassium [cytosol]. Potassium transport in via proton symport (periplasm), encoded by WP_089275904.1 or (WP_089275904.1 and WP_089278339.1).
- Potassium [cytosol] + H+ [periplasm] => H+ [cytosol] + Potassium [periplasm]. Potassium transport out via proton antiport (periplasm), encoded by WP_089276124.1 or WP_089278334.1.
- Nickel [cytosol] + H+ [periplasm] => H+ [cytosol] + Nickel [periplasm]. Nickle (Ni+2) transport out via proton antiport (periplasm), no gene assigned.
- Nickel [periplasm] => Nickel [cytosol]. Nickel (+2) transport in via permease (no H+), encoded by WP_089280035.1.